1,4-dihydroxy-2-naphthoate biosynthesis in Corynebacterium efficiens YS-314

Class: Quinol/quinone metabolism. Proteins placed by automatic annotation (unreviewed entries).

Sub-pathway: 1,4-dihydroxy-2-naphthoate from chorismate
Step 4 of 7: o-succinylbenzoate synthase (EC 4.2.1.113). Genes: menC (Q8FSB7)
  (1R,6R)-6-hydroxy-2-succinyl-cyclohexa-2,4-diene-1-carboxylate = 2-succinylbenzoate + H2O [RHEA:10196]
Step 6 of 7: 1,4-dihydroxy-2-naphthoyl-CoA synthase (EC 4.1.3.36). Genes: menB (Q8FLT0)
  2-succinylbenzoyl-CoA + H(+) = 1,4-dihydroxy-2-naphthoyl-CoA + H2O [RHEA:26562]
